Pathway: Homologous recombination - Cronobacter malonaticus LMG 23826
KEGG pathway cmj03440
Organism: Cronobacter malonaticus LMG 23826 (Prokaryotes > Bacteria > Enterobacteria > Cronobacter)
Genes are placed on KEGG's reference pathway by orthology. The organism may not use every step.
Class: Genetic Information Processing > Replication and repair

Homologous recombination (HR) is essential for the accurate repair of DNA double-strand breaks (DSBs), potentially lethal lesions. HR takes place in the late S-G2 phase of the cell cycle and involves the generation of a single-stranded region of DNA, followed by strand invasion, formation of a Holliday junction, DNA synthesis using the intact strand as a template, branch migration and resolution. It is investigated that RecA/Rad51 family proteins play a central role. The breast cancer susceptibility protein Brca2 and the RecQ helicase BLM (Bloom syndrome mutated) are tumor suppressors that maintain genome integrity, at least in part, through HR.

## Genes
  AFK66_003395: single-stranded-DNA-specific exonuclease RecJ [K07462; EC 3.1.-.-]
  AFK66_002190: single-stranded DNA-binding protein [K03111]
  AFK66_021950: single-stranded DNA-binding protein [K03111]
  recF (AFK66_019730): DNA replication/repair protein RecF [K03629]
  recO (AFK66_004440): DNA repair protein RecO [K03584]
  recR (AFK66_014390): recombination protein RecR [K06187]
  recA (AFK66_003955): DNA recombination/repair protein RecA [K03553]
  AFK66_000130: DNA polymerase I [K02335; EC 2.7.7.7]
  ruvA (AFK66_007640): Holliday junction ATP-dependent DNA helicase RuvA [K03550]
  AFK66_007645: ATP-dependent DNA helicase RuvB [K03551; EC 5.6.2.4]
  ruvC (AFK66_007635): crossover junction endodeoxyribonuclease RuvC [K01159; EC 3.1.21.10]
  AFK66_000295: ATP-dependent DNA helicase RecG [K03655; EC 5.6.2.4]
  recB (AFK66_003615): exodeoxyribonuclease V subunit beta [K03582; EC 3.1.11.5]
  recC (AFK66_003605): exonuclease V subunit gamma [K03583; EC 3.1.11.5]
  recD (AFK66_003620): exonuclease V subunit alpha [K03581; EC 3.1.11.5]
  dnaE (AFK66_015655): DNA polymerase III subunit alpha [K02337; EC 2.7.7.7]
  AFK66_019735: DNA polymerase III subunit beta [K02338; EC 2.7.7.7]
  AFK66_014425: DNA polymerase III subunit gamma/tau [K02343; EC 2.7.7.7]
  holA (AFK66_013880): DNA polymerase III subunit delta [K02340; EC 2.7.7.7]
  AFK66_011975: DNA polymerase III subunit delta' [K02341; EC 2.7.7.7]
  AFK66_015495: DNA polymerase III subunit epsilon [K02342; EC 2.7.7.7]
  AFK66_007730: DNA polymerase III subunit theta [K02345; EC 2.7.7.7]
  AFK66_017145: DNA polymerase III subunit chi [K02339; EC 2.7.7.7]
  AFK66_016750: DNA polymerase III subunit psi [K02344; EC 2.7.7.7]
  AFK66_019090: primosomal protein N' [K04066; EC 5.6.2.4]
  AFK66_002555: primosomal replication protein N [K02686]
  AFK66_014440: primosomal protein [K04067]
  AFK66_016830: primosomal protein DnaI [K02317]
